A KEGG organism pathway
Organism: Candidatus Formimonas warabiya (Prokaryotes > Bacteria > Clostridia > Formimonas)
Derived from the reference map by orthology, which does not show that the pathway is active here.

[Reactions]
* Nitrogen => Ammonia. 16 ATP + Nitrogen + 8 Reduced ferredoxin + 8 H+ + 16 H2O <=> 16 Orthophosphate + 16 ADP + 8 Oxidized ferredoxin + 2 Ammonia + Hydrogen (R05185, EC 1.18.6.1). Catalysed by nitrogenase molybdenum-iron protein alpha chain: DCMF_27630; nitrogenase iron protein NifH: DCMF_24885, DCMF_27565; nitrogenase molybdenum-iron protein beta chain: DCMF_27625, DCMF_27640.
* Carbamoyl phosphate => Carbamate. ATP + Carbamate <=> ADP + Carbamoyl phosphate (R01395, EC 2.7.2.2). Catalysed by carbamate kinase: DCMF_08985.
* Ammonia => L-Glutamine. ATP + L-Glutamate + Ammonia <=> ADP + Orthophosphate + L-Glutamine (R00253, EC 6.3.1.2). Catalysed by glutamine synthetase: DCMF_15860, DCMF_16550, DCMF_16585, DCMF_21375, DCMF_21485.
* L-Glutamate <=> Ammonia. L-Glutamate + NADP+ + H2O <=> 2-Oxoglutarate + Ammonia + NADPH + H+ (R00248, EC 1.4.1.13, 1.4.1.4). Catalysed by glutamate dehydrogenase (NADP+): DCMF_23600, DCMF_23610; glutamate synthase (NADPH) large chain: DCMF_21380; glutamate synthase (NADPH) small chain: gltD (DCMF_21385).
* L-Glutamine => L-Glutamate. 2 L-Glutamate + NADP+ <=> L-Glutamine + 2-Oxoglutarate + NADPH + H+ (R00114, EC 1.4.1.13). Catalysed by glutamate synthase (NADPH) large chain: DCMF_21380; glutamate synthase (NADPH) small chain: gltD.
* CO2 => HCO3-. HCO3- + H+ <=> CO2 + H2O (R10092, EC 4.2.1.1). Catalysed by carbonic anhydrase: DCMF_06445.
* Hydroxylamine => Ammonia. Ammonia + NAD+ + H2O <=> Hydroxylamine + NADH + H+ (R00143, EC 1.7.99.1). Catalysed by hydroxylamine reductase: DCMF_15840.
* 2-Nitropropane => Nitrite. Ethylnitronate + Oxygen + Reduced FMN <=> Acetaldehyde + Nitrite + FMN + H2O (R00025, EC 1.13.12.16). Catalysed by nitronate monooxygenase: DCMF_07565.

This pathway is Nitrogen metabolism - Candidatus Formimonas warabiya.
KEGG pathway fwa00910
Class: Metabolism > Energy metabolism

[Modules complete in this genome]
* Nitrogen fixation, nitrogen => ammonia (M00175)
